Phosphatidylinositol signaling pathway in Myotis lucifugus

Class: Signal transduction. Proteins placed by automatic annotation (unreviewed entries).

Member. Genes: INPP4A (G1PM58)
  1D-myo-inositol 1,3,4-trisphosphate + H2O = 1D-myo-inositol 1,3-bisphosphate + phosphate [RHEA:43392]
  1D-myo-inositol 3,4-bisphosphate + H2O = 1D-myo-inositol 3-phosphate + phosphate [RHEA:43388]
